A KEGG organism pathway
Organism: Streptococcus salivarius CCHSS3 (Prokaryotes > Bacteria > Bacilli > Streptococcus)
Projected from a reference pathway through KEGG orthologs, so not all of it need apply to this organism.

## Reaction sequence 1
1) alpha-D-Glucose => alpha-D-Glucose 6-phosphate. ATP + alpha-D-Glucose <=> ADP + alpha-D-Glucose 6-phosphate (R01786, EC 2.7.1.2). Catalysed by glucokinase: glcK (SALIVB_1305).
2) alpha-D-Glucose 6-phosphate <=> D-Fructose 6-phosphate (R13199, EC 5.3.1.9). Catalysed by glucose-6-phosphate isomerase: pgi (SALIVB_0210).
3) D-Fructose 6-phosphate => D-Fructose 1,6-bisphosphate. ATP + D-Fructose 6-phosphate <=> ADP + D-Fructose 1,6-bisphosphate (R00756, EC 2.7.1.11). Catalysed by 6-phosphofructokinase 1: pfkA (SALIVB_1192).
4) D-Fructose 1,6-bisphosphate <=> Glycerone phosphate + D-Glyceraldehyde 3-phosphate (R01068, EC 4.1.2.13). Catalysed by fructose-bisphosphate aldolase, class II: fba (SALIVB_2030).
5) Glycerone phosphate <=> D-Glyceraldehyde 3-phosphate. D-Glyceraldehyde 3-phosphate <=> Glycerone phosphate (R01015, EC 5.3.1.1). Catalysed by triosephosphate isomerase (TIM): SALIVB_1601.
6) D-Glyceraldehyde 3-phosphate <=> 3-Phospho-D-glyceroyl phosphate. D-Glyceraldehyde 3-phosphate + Orthophosphate + NAD+ <=> 3-Phospho-D-glyceroyl phosphate + NADH + H+ (R01061, EC 1.2.1.12). Catalysed by glyceraldehyde 3-phosphate dehydrogenase (phosphorylating): gap (SALIVB_1917).
7) 3-Phospho-D-glyceroyl phosphate <=> 3-Phospho-D-glycerate. ATP + 3-Phospho-D-glycerate <=> ADP + 3-Phospho-D-glyceroyl phosphate (R01512, EC 2.7.2.3). Catalysed by phosphoglycerate kinase: SALIVB_1914.
8) 3-Phospho-D-glycerate <=> 2-Phospho-D-glycerate. 2-Phospho-D-glycerate <=> 3-Phospho-D-glycerate (R01518, EC 5.4.2.11). Catalysed by 2,3-bisphosphoglycerate-dependent phosphoglycerate mutase: SALIVB_1199.
9) 2-Phospho-D-glycerate <=> Phosphoenolpyruvate. 2-Phospho-D-glycerate <=> Phosphoenolpyruvate + H2O (R00658, EC 4.2.1.11). Catalysed by enolase 1/2/3: eno (SALIVB_1438).
10) Phosphoenolpyruvate => Pyruvate. ATP + Pyruvate <=> ADP + Phosphoenolpyruvate (R00200, EC 2.7.1.40). Catalysed by pyruvate kinase: pyk (SALIVB_1191).

## Reaction sequence 2
1) Pyruvate + Thiamin diphosphate => 2-(alpha-Hydroxyethyl)thiamine diphosphate. Pyruvate + Thiamin diphosphate <=> 2-(alpha-Hydroxyethyl)thiamine diphosphate + CO2 (R00014, EC 1.2.4.1). Catalysed by pyruvate dehydrogenase E1 component subunit alpha: pdhA (SALIVB_1064); pyruvate dehydrogenase E1 component subunit beta: pdb1 (SALIVB_1063).
2) 2-(alpha-Hydroxyethyl)thiamine diphosphate + Enzyme N6-(lipoyl)lysine <=> [Dihydrolipoyllysine-residue acetyltransferase] S-acetyldihydrolipoyllysine + Thiamin diphosphate (R03270, EC 1.2.4.1). Catalysed by pyruvate dehydrogenase E1 component subunit alpha: pdhA; pyruvate dehydrogenase E1 component subunit beta: pdb1.
3) [Dihydrolipoyllysine-residue acetyltransferase] S-acetyldihydrolipoyllysine <=> Acetyl-CoA + Enzyme N6-(dihydrolipoyl)lysine. Acetyl-CoA + Enzyme N6-(dihydrolipoyl)lysine <=> CoA + [Dihydrolipoyllysine-residue acetyltransferase] S-acetyldihydrolipoyllysine (R02569, EC 2.3.1.12). Catalysed by pyruvate dehydrogenase E2 component (dihydrolipoyllysine-residue acetyltransferase): acoC (SALIVB_1062).
  Alternative to steps 1-3: Pyruvate => Acetyl-CoA. Pyruvate + CoA + NAD+ <=> Acetyl-CoA + CO2 + NADH + H+ (R00209, EC 1.2.1.104). Catalysed by pyruvate dehydrogenase E1 component subunit alpha: pdhA; pyruvate dehydrogenase E1 component subunit beta: pdb1; dihydrolipoyl dehydrogenase: adhD (SALIVB_1061); pyruvate dehydrogenase E2 component (dihydrolipoyllysine-residue acetyltransferase): acoC.
4) Enzyme N6-(dihydrolipoyl)lysine <=> Enzyme N6-(lipoyl)lysine. Enzyme N6-(dihydrolipoyl)lysine + NAD+ <=> Enzyme N6-(lipoyl)lysine + NADH + H+ (R07618, EC 1.8.1.4). Catalysed by dihydrolipoyl dehydrogenase: adhD.

## Further reactions
  alpha-D-Glucose <=> beta-D-Glucose (R01602, EC 5.1.3.3). Catalysed by aldose 1-epimerase: galM (SALIVB_0719).
  beta-D-Glucose => beta-D-Glucose 6-phosphate. ATP + beta-D-Glucose <=> ADP + beta-D-Glucose 6-phosphate (R01600, EC 2.7.1.2). Catalysed by glucokinase: glcK.
  alpha-D-Glucose 6-phosphate <=> beta-D-Glucose 6-phosphate (R02739, EC 5.3.1.9). Catalysed by glucose-6-phosphate isomerase: pgi.
  alpha-D-Glucose 6-phosphate <=> beta-D-Fructose 6-phosphate (R02740, EC 5.3.1.9). Catalysed by glucose-6-phosphate isomerase: pgi.
  D-Glyceraldehyde 3-phosphate => 3-Phospho-D-glycerate. D-Glyceraldehyde 3-phosphate + NADP+ + H2O <=> 3-Phospho-D-glycerate + NADPH + H+ (R01058, EC 1.2.1.9). Catalysed by glyceraldehyde-3-phosphate dehydrogenase (NADP+): gapN (SALIVB_1283).
  (S)-Lactate <=> Pyruvate. (S)-Lactate + NAD+ <=> Pyruvate + NADH + H+ (R00703, EC 1.1.1.27). Catalysed by L-lactate dehydrogenase: ldh (SALIVB_0824), ldh1 (SALIVB_1424).
  Ethanol <=> Acetaldehyde. Ethanol + NAD+ <=> Acetaldehyde + NADH + H+ (R00754, EC 1.1.1.1). Catalysed by acetaldehyde dehydrogenase / alcohol dehydrogenase: adH2 (SALIVB_2019).
  D-Glucose 1-phosphate <=> alpha-D-Glucose 6-phosphate (R00959, EC 5.4.2.2). Catalysed by phosphoglucomutase: pgm2 (SALIVB_0854).
  Salicin 6-phosphate => beta-D-Glucose 6-phosphate. Salicin 6-phosphate + H2O <=> Salicyl alcohol + beta-D-Glucose 6-phosphate (R05134, EC 3.2.1.86). Catalysed by 6-phospho-beta-glucosidase: abgA (SALIVB_1091), bglA (SALIVB_1741), ascB (SALIVB_1747).
  Arbutin 6-phosphate => beta-D-Glucose 6-phosphate. Arbutin 6-phosphate + H2O <=> Hydroquinone + beta-D-Glucose 6-phosphate (R05133, EC 3.2.1.86). Catalysed by 6-phospho-beta-glucosidase: abgA, bglA, ascB.

The pathway described above: Glycolysis / Gluconeogenesis - Streptococcus salivarius CCHSS3
KEGG pathway ssr00010
Class: Metabolism > Carbohydrate metabolism

## Modules complete in this genome
  Glycolysis, core module involving three-carbon compounds (M00002)
  Glycolysis (Embden-Meyerhof pathway), glucose => pyruvate (M00001)
  Pyruvate oxidation, pyruvate => acetyl-CoA (M00307)
